L-kynurenine degradation in Fictibacillus solisalsi

Class: Amino-acid degradation. Proteins placed by automatic annotation (unreviewed entries).

Sub-pathway: L-alanine and anthranilate from L-kynurenine
Step 1 of 1: kynureninase (EC 3.7.1.3). Genes: kynU (SAMN04488137_2720, A0A1G9XCX8)
  L-kynurenine + H2O = anthranilate + L-alanine + H(+) [RHEA:16813]
  3-hydroxy-L-kynurenine + H2O = 3-hydroxyanthranilate + L-alanine + H(+) [RHEA:25143]
